One subsystem of EMBL GEMs Dechloromonas aromatica RCB, a genome-scale metabolic model of Dechloromonas aromatica RCB: 3 reactions and 3 genes.
The model file names no subsystems; reactions are grouped by the subsystem or pathway that their identifiers have in BiGG, VMH, KEGG or MetaCyc, so a group may be only a fragment of its pathway.

1. D Fructose 1 phosphate D glyceraldehyde 3 phosphate lyase, EC 4.1.2.13
   D-Fructose 1-phosphate <-> Dihydroxyacetone phosphate + D-Glyceraldehyde  (cytosol)
   Genes: WP_011289321.1

2. Mannose 1 phosphate guanylyltransferase, EC 2.7.7.13
   GTP + H+ + D-Mannose 1-phosphate -> GDP-D-mannose + Diphosphate  (cytosol)
   Genes: WP_011289386.1

3. D sorbitol dehydrogenase  D fructose producing, EC 1.1.1.15
   NAD+ + D-Sorbitol -> D-Fructose + H+ + NADH  (cytosol)
   Genes: WP_041224801.1

Genes: WP_011289321.1, WP_011289386.1, WP_041224801.1

Subsystem: Fructose and mannose metabolism